Pathway: Ribosome - Leadbettera azotonutricia
KEGG pathway taz03010
Organism: Leadbettera azotonutricia (Prokaryotes > Bacteria > Spirochaetota > Leadbettera)
Genes are placed on KEGG's reference pathway by orthology. The organism may not use every step.
Class: Genetic Information Processing > Translation

Genes:
- rrsB (TREAZ_3683): 16S ribosomal RNA [K01977]
- rrsA (TREAZ_3694): 16S ribosomal RNA [K01977]
- rrlB (TREAZ_3681): 23S ribosomal RNA [K01980]
- rrlA (TREAZ_3692): 23S ribosomal RNA [K01980]
- rrfB (TREAZ_3680): 5S ribosomal RNA [K01985]
- rrfA (TREAZ_3691): 5S ribosomal RNA [K01985]
- TREAZ_0507: cytidylate kinase/ribosomal protein S1 [K02945]
- rpsB (TREAZ_0617): ribosomal protein S2 [K02967]
- rpsC (TREAZ_2657): ribosomal protein S3 [K02982]
- rpsD (TREAZ_2674): ribosomal protein S4 [K02986]
- rpsE (TREAZ_2668): ribosomal protein S5 [K02988]
- rpsF (TREAZ_0632): ribosomal protein S6 [K02990]
- rpsG (TREAZ_2647): ribosomal protein S7 [K02992]
- rpsH (TREAZ_2665): ribosomal protein S8 [K02994]
- rpsI (TREAZ_2770): ribosomal protein S9 [K02996]
- rpsJ (TREAZ_2650): ribosomal protein S10 [K02946]
- rpsK (TREAZ_2673): ribosomal protein S11 [K02948]
- rpsL (TREAZ_2646): ribosomal protein S12 [K02950]
- rpsM (TREAZ_2672): ribosomal protein S13p/S18e [K02952]
- rpsN (TREAZ_2664): ribosomal protein S14p/S29e [K02954]
- rpsO (TREAZ_0542): ribosomal protein S15 [K02956]
- rpsP (TREAZ_2465): ribosomal protein S16 [K02959]
- rpsQ (TREAZ_2660): ribosomal protein S17 [K02961]
- TREAZ_0630: 30S ribosomal protein S18 [K02963]
- rpsS (TREAZ_2655): ribosomal protein S19 [K02965]
- rpsT (TREAZ_0109): ribosomal protein S20 [K02968]
- rpsU (TREAZ_1214): ribosomal protein S21 [K02970]
- rplA (TREAZ_1286): ribosomal protein L1 [K02863]
- rplB (TREAZ_2654): ribosomal protein L2 [K02886]
- rplC (TREAZ_2651): ribosomal protein L3 [K02906]
- rplD (TREAZ_2652): ribosomal protein, L4/L1 family [K02926]
- TREAZ_2663: 50S ribosomal protein L5 (BL6) [K02931]
- TREAZ_2666: 50S ribosomal protein L6 (BL10) [K02933]
- TREAZ_0628: 50S ribosomal protein L9 [K02939]
- TREAZ_1285: 50S ribosomal protein L10 [K02864]
- rplK (TREAZ_1287): ribosomal protein L11 [K02867]
- rplL (TREAZ_1284): ribosomal protein L7/L12 [K02935]
- rplM (TREAZ_2769): ribosomal protein L13 [K02871]
- rplN (TREAZ_2661): ribosomal protein L14 [K02874]
- rplO (TREAZ_2670): ribosomal protein L15 [K02876]
- rplP (TREAZ_2658): ribosomal protein L16 [K02878]
- rplQ (TREAZ_2676): ribosomal protein L17 [K02879]
- rplR (TREAZ_2667): ribosomal protein L18 [K02881]
- rplS (TREAZ_2469): ribosomal protein L19 [K02884]
- rplT (TREAZ_0921): ribosomal protein L20 [K02887]
- rplU (TREAZ_3493): ribosomal protein L21 [K02888]
- rplV (TREAZ_2656): ribosomal protein L22 [K02890]
- rplW (TREAZ_2653): ribosomal protein L23 [K02892]
- rplX (TREAZ_2662): ribosomal protein L24 [K02895]
- TREAZ_3504: ribosomal protein L25, Ctc-form [K02897]
- rpmA (TREAZ_3495): ribosomal protein L27 [K02899]
- rpmB (TREAZ_1419): ribosomal protein L28 [K02902]
- rpmC (TREAZ_2659): ribosomal protein L29 [K02904]
- rpmD (TREAZ_2669): ribosomal protein L30 [K02907]
- rpmE (TREAZ_0116): ribosomal protein L31 [K02909]
- rpmF (TREAZ_3323): ribosomal protein L32 [K02911]
- rpmG (TREAZ_1291): ribosomal protein L33 [K02913]
- rpmH (TREAZ_2143): ribosomal protein L34 [K02914]
- rpmI (TREAZ_0920): ribosomal protein L35 [K02916]
